Pinene, camphor and geraniol degradation - Planococcus rifietoensis
KEGG pathway prt00907
Organism: Planococcus rifietoensis (Prokaryotes > Bacteria > Bacilli > Planococcus)
The steps and any description are KEGG's general ones. This genome's genes are matched to them by orthology.
Class: Metabolism > Metabolism of terpenoids and polyketides

[Reactions]
3-Hydroxy-3-(4-methylpent-3-en-1-yl)glutaryl-CoA => 7-Methyl-3-oxo-6-octenoyl-CoA. 3-Hydroxy-3-(4-methylpent-3-en-1-yl)glutaryl-CoA <=> 7-Methyl-3-oxo-6-octenoyl-CoA + Acetate (R08090, EC 4.1.3.4). Catalysed by hydroxymethylglutaryl-CoA lyase: AUC31_00440, AUC31_11160.
7-Methyl-3-oxo-6-octenoyl-CoA => 5-Methylhex-4-enoyl-CoA. 7-Methyl-3-oxo-6-octenoyl-CoA + CoA <=> 5-Methylhex-4-enoyl-CoA + Acetyl-CoA (R08091, EC 2.3.1.16). Catalysed by acetyl-CoA acyltransferase: AUC31_04340, AUC31_07845.
5-Methyl-3-oxo-4-hexenoyl-CoA => 3-Methylcrotonyl-CoA. 5-Methyl-3-oxo-4-hexenoyl-CoA + CoA <=> 3-Methylcrotonyl-CoA + Acetyl-CoA (R08095, EC 2.3.1.16). Catalysed by acetyl-CoA acyltransferase: AUC31_04340, AUC31_07845.
